One subsystem of EMBL GEMs Fictibacillus gelatini DSM 15865, a genome-scale metabolic model of Fictibacillus gelatini DSM 15865: 8 reactions and 9 genes.
The model file names no subsystems; reactions are grouped by the subsystem or pathway that their identifiers have in BiGG, VMH, KEGG or MetaCyc, so a group may be only a fragment of its pathway.

- Acetate + ATP ⇌ Acetyl phosphate + ADP in the cytosol. Acetate kinase (EC 2.7.2.15), encoded by WP_026676590.1.
- Acetyl-CoA + Phosphate ⇌ Acetyl phosphate + CoA in the cytosol. Phosphotransacetylase (EC 2.3.1.8), encoded by WP_026678812.1.
- Acetate + ATP + CoA → Acetyl-CoA + AMP + Diphosphate in the cytosol. Acetyl-CoA synthetase (EC 6.2.1.1), encoded by WP_026676607.1 or (WP_026676597.1 and WP_026676607.1).
- Acetaldehyde + CoA + NAD+ ⇌ Acetyl-CoA + H+ + NADH in the cytosol. Acetaldehyde dehydrogenase (acetylating) (EC 1.2.1.10), encoded by WP_026679052.1 or WP_051291477.1.
- Acetyl-CoA + 2 H+ + 2 NADH → CoA + Ethanol + 2 NAD+ in the cytosol. Acetaldehyde dehydrogenase, encoded by WP_051291477.1.
- Ethanol + NAD+ ⇌ Acetaldehyde + H+ + NADH in the cytosol. Alcohol dehydrogenase (ethanol) (EC 1.1.1.71), encoded by WP_051291477.1.
- ATP [cytosol] + H2O [cytosol] + Sodium [cytosol] → ADP [cytosol] + H+ [cytosol] + Phosphate [cytosol] + Sodium [extracellular space]. Sodium transport out via ABC system (EC 3.6.3.15, 3.6.3.7), encoded by WP_026679331.1 and WP_026679332.1.
- H+ + Oxaloacetate → CO2 + Pyruvate in the cytosol. Oxaloacetate decarboxylase (EC 4.1.1.3), encoded by WP_026675977.1.

Subsystem: Pyruvate metabolism